Organism: Manihot esculenta
Source: MapMan bin assignment (MapMan store resource 540)

Genes assigned to this bin (1):
- LOC110609236 (protein ALTERED SEED GERMINATION 2)

MapMan bin: Protein homeostasis > ubiquitin-proteasome system > ubiquitin-fold protein conjugation > Cullin-based ubiquitylation complexes > CUL4-DDB1 E3 ubiquitin ligase complexes > substrate adaptor activities > substrate adaptor (ASG2)
Identifier: 19.2.2.8.3.4.3
Parent bin: Protein homeostasis > ubiquitin-proteasome system > ubiquitin-fold protein conjugation > Cullin-based ubiquitylation complexes > CUL4-DDB1 E3 ubiquitin ligase complexes > substrate adaptor activities
